Pentose phosphate pathway in Lachnoanaerobaculum saburreum F0468

Class: Carbohydrate degradation. Proteins placed by automatic annotation (unreviewed entries).

Sub-pathway: D-glyceraldehyde 3-phosphate and beta-D-fructose 6-phosphate from D-ribose 5-phosphate and D-xylulose 5-phosphate (non-oxidative stage)
Step 2 of 3: transaldolase (EC 2.2.1.2). Genes: fsa (HMPREF9970_2217, I0R7F9)
  D-sedoheptulose 7-phosphate + D-glyceraldehyde 3-phosphate = D-erythrose 4-phosphate + beta-D-fructose 6-phosphate [RHEA:17053]
